# augustus_masked-scaffold20862-abinit-gene-0.0 targets (part 3 of 3)

Organism: Eragrostis tef
Source: PlantRegMap
Method: promoter motif matches that lie in conserved elements or pass the FunTFBS conservation filter

Targets with a motif in a conserved element, continued:
maker-scaffold5534-augustus-gene-1.32, maker-scaffold555-snap-gene-0.45, maker-scaffold5550-augustus-gene-1.40, maker-scaffold5550-snap-gene-1.41, maker-scaffold5572-augustus-gene-0.29, maker-scaffold5574-augustus-gene-0.18, maker-scaffold558-snap-gene-0.26, maker-scaffold560-augustus-gene-0.30, maker-scaffold5606-augustus-gene-1.16, maker-scaffold5609-augustus-gene-0.33, maker-scaffold561-augustus-gene-0.20, maker-scaffold5610-augustus-gene-0.28, maker-scaffold5620-augustus-gene-0.13, maker-scaffold5621-snap-gene-0.22, maker-scaffold5626-snap-gene-0.13, maker-scaffold5637-augustus-gene-0.22, maker-scaffold5638-snap-gene-0.36, maker-scaffold5640-snap-gene-0.33, maker-scaffold5640-snap-gene-0.34, maker-scaffold5643-snap-gene-0.26, maker-scaffold5656-augustus-gene-0.10, maker-scaffold566-snap-gene-0.34, maker-scaffold5674-snap-gene-0.36, maker-scaffold5712-snap-gene-1.39, maker-scaffold5727-augustus-gene-0.20,
maker-scaffold574-augustus-gene-1.29, maker-scaffold5744-augustus-gene-1.12, maker-scaffold5744-snap-gene-1.13, maker-scaffold5744-snap-gene-1.14, maker-scaffold575-snap-gene-0.25, maker-scaffold5753-snap-gene-1.44, maker-scaffold5789-snap-gene-0.39, maker-scaffold5792-augustus-gene-0.34, maker-scaffold5799-augustus-gene-0.24, maker-scaffold5799-snap-gene-0.30, maker-scaffold5803-snap-gene-0.38, maker-scaffold5804-augustus-gene-0.48, maker-scaffold5831-snap-gene-0.49, maker-scaffold5841-augustus-gene-0.34, maker-scaffold585-augustus-gene-0.35, maker-scaffold585-augustus-gene-1.45, maker-scaffold5854-snap-gene-0.51, maker-scaffold586-snap-gene-0.38, maker-scaffold586-snap-gene-0.40, maker-scaffold5864-snap-gene-0.20, maker-scaffold5866-augustus-gene-0.31, maker-scaffold587-augustus-gene-0.27, maker-scaffold587-augustus-gene-2.29, maker-scaffold587-snap-gene-2.42, maker-scaffold5880-augustus-gene-0.17,
maker-scaffold5889-augustus-gene-0.25, maker-scaffold5889-augustus-gene-0.28, maker-scaffold5889-augustus-gene-0.31, maker-scaffold589-augustus-gene-0.32, maker-scaffold5897-snap-gene-0.34, maker-scaffold59-augustus-gene-0.19, maker-scaffold5900-augustus-gene-0.18, maker-scaffold5907-augustus-gene-1.31, maker-scaffold5912-augustus-gene-0.38, maker-scaffold5913-augustus-gene-2.38, maker-scaffold5913-augustus-gene-3.6, maker-scaffold5926-augustus-gene-1.42, maker-scaffold5926-augustus-gene-1.43, maker-scaffold5926-snap-gene-1.52, maker-scaffold5926-snap-gene-1.59, maker-scaffold5929-snap-gene-0.35, maker-scaffold5973-augustus-gene-0.26, maker-scaffold598-snap-gene-0.43, maker-scaffold5995-snap-gene-1.44, maker-scaffold6004-snap-gene-1.59, maker-scaffold602-snap-gene-0.45, maker-scaffold6020-augustus-gene-1.23, maker-scaffold6031-snap-gene-0.70, maker-scaffold6042-snap-gene-0.51, maker-scaffold6042-snap-gene-1.56,
maker-scaffold6042-snap-gene-1.64, maker-scaffold605-augustus-gene-0.27, maker-scaffold6051-snap-gene-0.33, maker-scaffold6051-snap-gene-0.36, maker-scaffold6062-augustus-gene-1.23, maker-scaffold6066-snap-gene-0.34, maker-scaffold6079-augustus-gene-0.19, maker-scaffold610-augustus-gene-1.39, maker-scaffold610-augustus-gene-1.45, maker-scaffold610-augustus-gene-2.50, maker-scaffold6101-augustus-gene-1.27, maker-scaffold6135-snap-gene-0.8, maker-scaffold6150-snap-gene-0.27, maker-scaffold6153-augustus-gene-0.38, maker-scaffold6153-augustus-gene-0.41, maker-scaffold6153-snap-gene-0.46, maker-scaffold616-augustus-gene-0.32, maker-scaffold616-snap-gene-2.60, maker-scaffold6167-augustus-gene-1.22, maker-scaffold6167-augustus-gene-1.23, maker-scaffold6175-augustus-gene-0.34, maker-scaffold6183-augustus-gene-0.16, maker-scaffold62-augustus-gene-0.33, maker-scaffold62-augustus-gene-1.41, maker-scaffold6201-augustus-gene-0.20,
maker-scaffold6219-snap-gene-0.47, maker-scaffold6231-augustus-gene-0.31, maker-scaffold624-augustus-gene-1.27, maker-scaffold6243-augustus-gene-0.37, maker-scaffold625-augustus-gene-0.12, maker-scaffold6255-augustus-gene-0.34, maker-scaffold6267-snap-gene-0.16, maker-scaffold628-augustus-gene-0.24, maker-scaffold629-augustus-gene-2.31, maker-scaffold629-snap-gene-0.32, maker-scaffold629-snap-gene-0.35, maker-scaffold629-snap-gene-3.27, maker-scaffold630-snap-gene-2.41, maker-scaffold630-snap-gene-2.46, maker-scaffold6301-augustus-gene-0.17, maker-scaffold6306-snap-gene-0.50, maker-scaffold6313-augustus-gene-0.25, maker-scaffold633-snap-gene-0.38, maker-scaffold6351-augustus-gene-0.42, maker-scaffold6361-snap-gene-1.8, maker-scaffold6374-snap-gene-0.37, maker-scaffold6382-augustus-gene-0.21, maker-scaffold640-snap-gene-1.24, maker-scaffold6417-augustus-gene-0.22, maker-scaffold6429-snap-gene-0.34,
maker-scaffold643-augustus-gene-2.36, maker-scaffold6440-augustus-gene-0.17, maker-scaffold6482-snap-gene-0.10, maker-scaffold6491-snap-gene-0.28, maker-scaffold651-augustus-gene-1.19, maker-scaffold6517-augustus-gene-1.15, maker-scaffold653-augustus-gene-0.26, maker-scaffold653-snap-gene-0.38, maker-scaffold6533-augustus-gene-0.49, maker-scaffold654-snap-gene-0.38, maker-scaffold6551-snap-gene-0.42, maker-scaffold6552-augustus-gene-0.35, maker-scaffold6552-snap-gene-0.41, maker-scaffold6582-augustus-gene-0.7, maker-scaffold661-snap-gene-1.52, maker-scaffold6628-snap-gene-0.15, maker-scaffold6628-snap-gene-0.17, maker-scaffold6629-augustus-gene-0.4, maker-scaffold6631-augustus-gene-0.30, maker-scaffold6634-augustus-gene-0.15, maker-scaffold6642-augustus-gene-0.29, maker-scaffold6645-augustus-gene-0.20, maker-scaffold6670-augustus-gene-0.39, maker-scaffold6671-augustus-gene-0.31, maker-scaffold6672-augustus-gene-1.11,
maker-scaffold6676-snap-gene-0.27, maker-scaffold6690-snap-gene-0.21, maker-scaffold671-augustus-gene-0.25, maker-scaffold6727-augustus-gene-0.24, maker-scaffold6727-augustus-gene-1.14, maker-scaffold676-augustus-gene-0.42, maker-scaffold6766-snap-gene-0.25, maker-scaffold6766-snap-gene-0.27, maker-scaffold6768-augustus-gene-1.10, maker-scaffold6774-augustus-gene-1.31, maker-scaffold6774-augustus-gene-1.32, maker-scaffold6791-augustus-gene-0.12, maker-scaffold6791-snap-gene-0.14, maker-scaffold6799-snap-gene-0.32, maker-scaffold68-snap-gene-0.33, maker-scaffold6812-augustus-gene-0.26, maker-scaffold682-augustus-gene-0.42, maker-scaffold682-snap-gene-0.47, maker-scaffold6823-snap-gene-1.34, maker-scaffold6847-augustus-gene-1.17, maker-scaffold6847-snap-gene-0.63, maker-scaffold6884-augustus-gene-0.40, maker-scaffold6884-snap-gene-0.45, maker-scaffold6887-augustus-gene-0.35, maker-scaffold69-snap-gene-0.36,
maker-scaffold69-snap-gene-0.37, maker-scaffold6915-augustus-gene-0.33, maker-scaffold6915-snap-gene-0.41, maker-scaffold6918-augustus-gene-1.26, maker-scaffold6943-augustus-gene-0.24, maker-scaffold6957-snap-gene-0.30, maker-scaffold698-snap-gene-0.55, maker-scaffold6986-snap-gene-0.48, maker-scaffold7013-snap-gene-1.11, maker-scaffold7020-augustus-gene-0.23, maker-scaffold7030-snap-gene-0.50, maker-scaffold7042-augustus-gene-0.23, maker-scaffold7057-augustus-gene-0.29, maker-scaffold7094-snap-gene-0.10, maker-scaffold7102-snap-gene-0.11, maker-scaffold7109-snap-gene-0.34, maker-scaffold711-augustus-gene-1.15, maker-scaffold711-snap-gene-0.35, maker-scaffold7116-augustus-gene-0.22, maker-scaffold7119-augustus-gene-0.20, maker-scaffold714-snap-gene-1.56, maker-scaffold7208-snap-gene-0.34, maker-scaffold7214-snap-gene-0.23, maker-scaffold722-snap-gene-2.41, maker-scaffold722-snap-gene-4.45,
maker-scaffold7245-snap-gene-0.45, maker-scaffold7258-snap-gene-0.30, maker-scaffold7262-snap-gene-0.17, maker-scaffold7278-augustus-gene-0.9, maker-scaffold7282-augustus-gene-0.52, maker-scaffold7373-augustus-gene-0.20, maker-scaffold738-snap-gene-3.52, maker-scaffold740-augustus-gene-0.32, maker-scaffold740-snap-gene-2.16, maker-scaffold7403-snap-gene-0.9, maker-scaffold7411-snap-gene-0.31, maker-scaffold7415-snap-gene-0.30, maker-scaffold7419-augustus-gene-0.26, maker-scaffold7420-snap-gene-0.31, maker-scaffold743-augustus-gene-1.34, maker-scaffold744-snap-gene-1.20, maker-scaffold746-snap-gene-0.56, maker-scaffold747-augustus-gene-0.31, maker-scaffold7488-snap-gene-0.26, maker-scaffold7488-snap-gene-0.29, maker-scaffold7497-augustus-gene-0.27, maker-scaffold7497-augustus-gene-0.29, maker-scaffold75-augustus-gene-0.27, maker-scaffold75-snap-gene-1.44, maker-scaffold7500-augustus-gene-0.43,
maker-scaffold7500-augustus-gene-0.46, maker-scaffold7505-augustus-gene-0.34, maker-scaffold7505-augustus-gene-0.36, maker-scaffold7551-augustus-gene-0.21, maker-scaffold756-snap-gene-0.49, maker-scaffold7587-augustus-gene-1.25, maker-scaffold7591-augustus-gene-0.33, maker-scaffold7591-snap-gene-0.42, maker-scaffold7591-snap-gene-1.53, maker-scaffold7598-snap-gene-0.34, maker-scaffold7598-snap-gene-0.37, maker-scaffold7613-augustus-gene-0.35, maker-scaffold7615-snap-gene-0.18, maker-scaffold7619-augustus-gene-0.39, maker-scaffold7621-snap-gene-0.30, maker-scaffold7631-snap-gene-1.38, maker-scaffold7642-augustus-gene-0.6, maker-scaffold7649-snap-gene-0.42, maker-scaffold7662-snap-gene-0.51, maker-scaffold768-augustus-gene-0.28, maker-scaffold768-augustus-gene-1.23, maker-scaffold768-snap-gene-0.41, maker-scaffold7689-augustus-gene-0.45, maker-scaffold7689-augustus-gene-0.49, maker-scaffold7689-augustus-gene-0.53,
maker-scaffold7701-augustus-gene-0.11, maker-scaffold7707-augustus-gene-1.32, maker-scaffold7708-snap-gene-0.19, maker-scaffold7796-snap-gene-0.10, maker-scaffold780-augustus-gene-0.27, maker-scaffold781-augustus-gene-3.34, maker-scaffold781-augustus-gene-4.37, maker-scaffold7819-snap-gene-0.40, maker-scaffold782-snap-gene-1.32, maker-scaffold7837-augustus-gene-0.25, maker-scaffold7842-augustus-gene-2.35, maker-scaffold7842-snap-gene-0.29, maker-scaffold7855-augustus-gene-0.10, maker-scaffold786-snap-gene-1.38, maker-scaffold786-snap-gene-2.29, maker-scaffold7909-snap-gene-0.35, maker-scaffold7926-snap-gene-0.19, maker-scaffold7931-augustus-gene-1.38, maker-scaffold7931-snap-gene-1.51, maker-scaffold7932-augustus-gene-1.13, maker-scaffold7949-snap-gene-0.38, maker-scaffold7963-augustus-gene-0.34, maker-scaffold7968-snap-gene-1.38, maker-scaffold7989-snap-gene-0.47, maker-scaffold8-augustus-gene-0.45,
maker-scaffold8-augustus-gene-0.50, maker-scaffold8-snap-gene-0.64, maker-scaffold80-snap-gene-0.32, maker-scaffold8018-snap-gene-0.36, maker-scaffold8077-snap-gene-1.49, maker-scaffold8095-snap-gene-0.48, maker-scaffold8105-augustus-gene-0.22, maker-scaffold8123-augustus-gene-0.36, maker-scaffold815-snap-gene-1.48, maker-scaffold815-snap-gene-2.30, maker-scaffold8157-augustus-gene-0.17, maker-scaffold8181-snap-gene-0.31, maker-scaffold8213-augustus-gene-0.35, maker-scaffold8230-augustus-gene-0.12, maker-scaffold8252-augustus-gene-0.29, maker-scaffold8252-snap-gene-0.36, maker-scaffold8269-augustus-gene-0.45, maker-scaffold8270-augustus-gene-0.41, maker-scaffold830-augustus-gene-1.9, maker-scaffold8330-augustus-gene-0.6, maker-scaffold8360-augustus-gene-0.30, maker-scaffold8367-augustus-gene-1.15, maker-scaffold837-snap-gene-0.20, maker-scaffold8370-snap-gene-0.9, maker-scaffold8380-augustus-gene-0.17,
maker-scaffold839-augustus-gene-1.33, maker-scaffold839-augustus-gene-1.37, maker-scaffold8394-snap-gene-0.14, maker-scaffold84-augustus-gene-1.13, maker-scaffold84-snap-gene-1.16, maker-scaffold8454-augustus-gene-0.14, maker-scaffold8462-augustus-gene-0.28, maker-scaffold8466-augustus-gene-0.37, maker-scaffold848-augustus-gene-0.30, maker-scaffold8487-snap-gene-0.7, maker-scaffold8492-snap-gene-0.49, maker-scaffold8505-augustus-gene-0.23, maker-scaffold8520-augustus-gene-0.28, maker-scaffold854-augustus-gene-0.36, maker-scaffold8550-snap-gene-0.8, maker-scaffold8554-augustus-gene-1.17, maker-scaffold857-snap-gene-0.31, maker-scaffold8589-snap-gene-0.22, maker-scaffold8601-snap-gene-0.41, maker-scaffold8603-snap-gene-0.30, maker-scaffold8614-snap-gene-0.27, maker-scaffold8618-augustus-gene-0.18, maker-scaffold8623-augustus-gene-0.48, maker-scaffold864-snap-gene-0.41, maker-scaffold867-augustus-gene-1.28,
maker-scaffold8674-snap-gene-0.20, maker-scaffold868-augustus-gene-1.26, maker-scaffold869-snap-gene-1.12, maker-scaffold869-snap-gene-1.13, maker-scaffold8693-snap-gene-0.21, maker-scaffold8719-snap-gene-0.22, maker-scaffold8745-augustus-gene-0.24, maker-scaffold8753-snap-gene-0.32, maker-scaffold876-snap-gene-0.30, maker-scaffold8765-augustus-gene-0.24, maker-scaffold877-snap-gene-0.16, maker-scaffold878-augustus-gene-0.21, maker-scaffold879-augustus-gene-1.36, maker-scaffold8793-augustus-gene-0.28, maker-scaffold8804-snap-gene-0.20, maker-scaffold8810-augustus-gene-0.35, maker-scaffold8810-augustus-gene-0.41, maker-scaffold8816-augustus-gene-0.36, maker-scaffold8819-snap-gene-0.22, maker-scaffold8824-snap-gene-0.15, maker-scaffold883-augustus-gene-1.40, maker-scaffold8860-augustus-gene-0.30, maker-scaffold8891-augustus-gene-0.34, maker-scaffold8891-augustus-gene-1.29, maker-scaffold8955-augustus-gene-0.9,
maker-scaffold8991-augustus-gene-0.30, maker-scaffold90-augustus-gene-0.35, maker-scaffold90-augustus-gene-1.53, maker-scaffold90-snap-gene-0.48, maker-scaffold90-snap-gene-1.61, maker-scaffold9036-augustus-gene-0.15, maker-scaffold904-augustus-gene-0.34, maker-scaffold9042-augustus-gene-0.36, maker-scaffold9042-augustus-gene-0.38, maker-scaffold905-augustus-gene-0.33, maker-scaffold9064-augustus-gene-1.26, maker-scaffold9064-snap-gene-0.29, maker-scaffold9110-augustus-gene-0.26, maker-scaffold9128-snap-gene-0.18, maker-scaffold914-augustus-gene-2.30, maker-scaffold914-snap-gene-0.49, maker-scaffold9171-snap-gene-0.24, maker-scaffold9172-augustus-gene-0.16, maker-scaffold9193-augustus-gene-1.15, maker-scaffold9213-snap-gene-0.29, maker-scaffold9223-augustus-gene-0.21, maker-scaffold9233-snap-gene-0.13, maker-scaffold925-augustus-gene-1.38, maker-scaffold9292-snap-gene-0.13, maker-scaffold931-augustus-gene-1.22,
maker-scaffold931-augustus-gene-1.23, maker-scaffold931-snap-gene-2.37, maker-scaffold9319-augustus-gene-1.15, maker-scaffold932-augustus-gene-0.33, maker-scaffold932-snap-gene-0.38, maker-scaffold933-augustus-gene-1.31, maker-scaffold9365-snap-gene-0.39, maker-scaffold9397-snap-gene-0.10, maker-scaffold940-augustus-gene-2.26, maker-scaffold941-augustus-gene-0.38, maker-scaffold942-snap-gene-2.41, maker-scaffold942-snap-gene-2.42, maker-scaffold9425-snap-gene-0.11, maker-scaffold944-augustus-gene-1.36, maker-scaffold9444-augustus-gene-0.25, maker-scaffold9501-snap-gene-0.15, maker-scaffold9504-snap-gene-0.44, maker-scaffold9522-snap-gene-0.8, maker-scaffold954-augustus-gene-0.43, maker-scaffold9544-snap-gene-0.27, maker-scaffold9558-augustus-gene-0.21, maker-scaffold9577-snap-gene-0.10, maker-scaffold9617-augustus-gene-0.15, maker-scaffold9653-augustus-gene-0.13, maker-scaffold9682-augustus-gene-1.14,
maker-scaffold9696-augustus-gene-0.37, maker-scaffold9696-snap-gene-0.39, maker-scaffold9726-augustus-gene-0.12, maker-scaffold9784-augustus-gene-0.9, maker-scaffold9786-augustus-gene-0.30, maker-scaffold981-augustus-gene-1.35, maker-scaffold981-snap-gene-0.35, maker-scaffold981-snap-gene-0.39, maker-scaffold983-augustus-gene-0.31, maker-scaffold9831-snap-gene-0.26, maker-scaffold9846-augustus-gene-0.26, maker-scaffold9896-augustus-gene-1.40, maker-scaffold99-snap-gene-1.45, maker-scaffold99-snap-gene-2.43, maker-scaffold991-snap-gene-1.29, maker-scaffold9910-snap-gene-0.18, maker-scaffold9926-snap-gene-0.62, maker-scaffold993-snap-gene-1.9, maker-scaffold9948-snap-gene-0.20, maker-scaffold9972-snap-gene-0.50, maker-scaffold9978-augustus-gene-0.41, maker-scaffold9978-augustus-gene-0.44, maker-scaffold9978-augustus-gene-0.47, maker-scaffold9978-snap-gene-0.52, maker-scaffold9992-augustus-gene-0.30,
snap_masked-scaffold1039-abinit-gene-0.31, snap_masked-scaffold105-abinit-gene-1.30, snap_masked-scaffold1051-abinit-gene-0.17, snap_masked-scaffold10783-abinit-gene-0.8, snap_masked-scaffold11014-abinit-gene-0.5, snap_masked-scaffold11114-abinit-gene-0.27, snap_masked-scaffold11235-abinit-gene-0.5, snap_masked-scaffold11414-abinit-gene-0.2, snap_masked-scaffold12082-abinit-gene-0.26, snap_masked-scaffold1218-abinit-gene-0.11, snap_masked-scaffold1219-abinit-gene-0.21, snap_masked-scaffold1240-abinit-gene-1.31, snap_masked-scaffold12409-abinit-gene-0.15, snap_masked-scaffold1275-abinit-gene-0.10, snap_masked-scaffold1277-abinit-gene-0.17, snap_masked-scaffold1281-abinit-gene-1.33, snap_masked-scaffold12897-abinit-gene-0.9, snap_masked-scaffold1297-abinit-gene-1.27, snap_masked-scaffold1302-abinit-gene-3.7, snap_masked-scaffold1334-abinit-gene-0.25, snap_masked-scaffold13588-abinit-gene-0.14, snap_masked-scaffold1429-abinit-gene-2.24, snap_masked-scaffold147-abinit-gene-0.17, snap_masked-scaffold1476-abinit-gene-0.16, snap_masked-scaffold1491-abinit-gene-0.20,
snap_masked-scaffold1502-abinit-gene-0.21, snap_masked-scaffold1520-abinit-gene-0.7, snap_masked-scaffold1533-abinit-gene-0.15, snap_masked-scaffold15510-abinit-gene-0.7, snap_masked-scaffold157-abinit-gene-0.5, snap_masked-scaffold1577-abinit-gene-1.15, snap_masked-scaffold15903-abinit-gene-0.6, snap_masked-scaffold1596-abinit-gene-1.41, snap_masked-scaffold1603-abinit-gene-0.20, snap_masked-scaffold1603-abinit-gene-0.22, snap_masked-scaffold1636-abinit-gene-2.14, snap_masked-scaffold17555-abinit-gene-0.14, snap_masked-scaffold1772-abinit-gene-0.22, snap_masked-scaffold1798-abinit-gene-0.20, snap_masked-scaffold1846-abinit-gene-0.21, snap_masked-scaffold1850-abinit-gene-0.15, snap_masked-scaffold1850-abinit-gene-2.18, snap_masked-scaffold1875-abinit-gene-0.24, snap_masked-scaffold1906-abinit-gene-3.13, snap_masked-scaffold1913-abinit-gene-1.24, snap_masked-scaffold1915-abinit-gene-1.29, snap_masked-scaffold1934-abinit-gene-1.21, snap_masked-scaffold1946-abinit-gene-0.25, snap_masked-scaffold1951-abinit-gene-1.19, snap_masked-scaffold2003-abinit-gene-1.34,
snap_masked-scaffold2018-abinit-gene-0.14, snap_masked-scaffold2037-abinit-gene-0.29, snap_masked-scaffold2050-abinit-gene-0.33, snap_masked-scaffold209-abinit-gene-0.18, snap_masked-scaffold2093-abinit-gene-1.7, snap_masked-scaffold2163-abinit-gene-0.15, snap_masked-scaffold21682-abinit-gene-0.3, snap_masked-scaffold218-abinit-gene-0.10, snap_masked-scaffold2192-abinit-gene-1.18, snap_masked-scaffold22-abinit-gene-1.14, snap_masked-scaffold2205-abinit-gene-1.15, snap_masked-scaffold2321-abinit-gene-0.21, snap_masked-scaffold2369-abinit-gene-0.25, snap_masked-scaffold2372-abinit-gene-1.30, snap_masked-scaffold2428-abinit-gene-1.16, snap_masked-scaffold2452-abinit-gene-2.20, snap_masked-scaffold253-abinit-gene-1.15, snap_masked-scaffold2572-abinit-gene-0.23, snap_masked-scaffold2596-abinit-gene-0.14, snap_masked-scaffold2600-abinit-gene-0.16, snap_masked-scaffold269-abinit-gene-1.18, snap_masked-scaffold2727-abinit-gene-0.12, snap_masked-scaffold2727-abinit-gene-1.7, snap_masked-scaffold2737-abinit-gene-0.16, snap_masked-scaffold2738-abinit-gene-0.29,
snap_masked-scaffold2739-abinit-gene-0.14, snap_masked-scaffold2759-abinit-gene-0.9, snap_masked-scaffold2784-abinit-gene-0.16, snap_masked-scaffold2824-abinit-gene-0.7, snap_masked-scaffold2850-abinit-gene-0.18, snap_masked-scaffold2857-abinit-gene-0.11, snap_masked-scaffold2914-abinit-gene-0.11, snap_masked-scaffold2914-abinit-gene-0.12, snap_masked-scaffold2932-abinit-gene-1.4, snap_masked-scaffold2993-abinit-gene-0.5, snap_masked-scaffold3014-abinit-gene-0.16, snap_masked-scaffold306-abinit-gene-2.11, snap_masked-scaffold3095-abinit-gene-1.10, snap_masked-scaffold3105-abinit-gene-0.9, snap_masked-scaffold3180-abinit-gene-1.21, snap_masked-scaffold3203-abinit-gene-2.19, snap_masked-scaffold3223-abinit-gene-2.32, snap_masked-scaffold3240-abinit-gene-0.21, snap_masked-scaffold3266-abinit-gene-2.3, snap_masked-scaffold330-abinit-gene-0.14, snap_masked-scaffold3399-abinit-gene-0.6, snap_masked-scaffold3400-abinit-gene-1.29, snap_masked-scaffold3423-abinit-gene-1.4, snap_masked-scaffold3496-abinit-gene-0.14, snap_masked-scaffold3560-abinit-gene-0.24,
snap_masked-scaffold3628-abinit-gene-0.16, snap_masked-scaffold37-abinit-gene-0.14, snap_masked-scaffold37-abinit-gene-0.17, snap_masked-scaffold3714-abinit-gene-0.8, snap_masked-scaffold3715-abinit-gene-0.20, snap_masked-scaffold3715-abinit-gene-0.26, snap_masked-scaffold3715-abinit-gene-0.36, snap_masked-scaffold3761-abinit-gene-0.32, snap_masked-scaffold3785-abinit-gene-0.31, snap_masked-scaffold3795-abinit-gene-0.14, snap_masked-scaffold3851-abinit-gene-0.18, snap_masked-scaffold390-abinit-gene-1.17, snap_masked-scaffold3936-abinit-gene-0.14, snap_masked-scaffold4-abinit-gene-1.31, snap_masked-scaffold4011-abinit-gene-0.21, snap_masked-scaffold4027-abinit-gene-0.23, snap_masked-scaffold4106-abinit-gene-1.19, snap_masked-scaffold4113-abinit-gene-0.17, snap_masked-scaffold4165-abinit-gene-0.16, snap_masked-scaffold4203-abinit-gene-1.34, snap_masked-scaffold430-abinit-gene-0.19, snap_masked-scaffold4376-abinit-gene-0.8, snap_masked-scaffold4468-abinit-gene-1.26, snap_masked-scaffold4547-abinit-gene-2.13, snap_masked-scaffold4609-abinit-gene-0.33,
snap_masked-scaffold4725-abinit-gene-0.18, snap_masked-scaffold4837-abinit-gene-0.5, snap_masked-scaffold4944-abinit-gene-1.21, snap_masked-scaffold4952-abinit-gene-0.27, snap_masked-scaffold4959-abinit-gene-2.33, snap_masked-scaffold4977-abinit-gene-0.29, snap_masked-scaffold5152-abinit-gene-1.5, snap_masked-scaffold520-abinit-gene-3.15, snap_masked-scaffold5256-abinit-gene-0.9, snap_masked-scaffold5275-abinit-gene-0.15, snap_masked-scaffold535-abinit-gene-1.14, snap_masked-scaffold5567-abinit-gene-2.12, snap_masked-scaffold5600-abinit-gene-1.27, snap_masked-scaffold5635-abinit-gene-0.25, snap_masked-scaffold570-abinit-gene-0.15, snap_masked-scaffold5744-abinit-gene-1.7, snap_masked-scaffold5780-abinit-gene-1.31, snap_masked-scaffold5795-abinit-gene-0.26, snap_masked-scaffold5865-abinit-gene-0.19, snap_masked-scaffold588-abinit-gene-0.12, snap_masked-scaffold5893-abinit-gene-0.8, snap_masked-scaffold5931-abinit-gene-0.15, snap_masked-scaffold6039-abinit-gene-0.28, snap_masked-scaffold609-abinit-gene-0.18, snap_masked-scaffold6126-abinit-gene-1.5,
snap_masked-scaffold6167-abinit-gene-0.16, snap_masked-scaffold6363-abinit-gene-0.21, snap_masked-scaffold6375-abinit-gene-0.5, snap_masked-scaffold6440-abinit-gene-0.15, snap_masked-scaffold6487-abinit-gene-0.3, snap_masked-scaffold664-abinit-gene-2.24, snap_masked-scaffold6727-abinit-gene-1.5, snap_masked-scaffold684-abinit-gene-1.8, snap_masked-scaffold6847-abinit-gene-1.10, snap_masked-scaffold6862-abinit-gene-0.12, snap_masked-scaffold6953-abinit-gene-0.27, snap_masked-scaffold696-abinit-gene-0.19, snap_masked-scaffold6969-abinit-gene-0.29, snap_masked-scaffold6969-abinit-gene-1.15, snap_masked-scaffold6999-abinit-gene-0.15, snap_masked-scaffold7013-abinit-gene-0.14, snap_masked-scaffold7047-abinit-gene-0.11, snap_masked-scaffold7047-abinit-gene-0.12, snap_masked-scaffold7134-abinit-gene-0.18, snap_masked-scaffold7165-abinit-gene-0.19, snap_masked-scaffold7196-abinit-gene-0.9, snap_masked-scaffold7252-abinit-gene-0.25, snap_masked-scaffold7398-abinit-gene-0.27, snap_masked-scaffold7456-abinit-gene-0.8, snap_masked-scaffold7481-abinit-gene-0.12,
snap_masked-scaffold7557-abinit-gene-0.7, snap_masked-scaffold7591-abinit-gene-1.18, snap_masked-scaffold768-abinit-gene-0.19, snap_masked-scaffold770-abinit-gene-0.20, snap_masked-scaffold7707-abinit-gene-1.10, snap_masked-scaffold7726-abinit-gene-0.4, snap_masked-scaffold7822-abinit-gene-0.22, snap_masked-scaffold7842-abinit-gene-0.15, snap_masked-scaffold7874-abinit-gene-0.17, snap_masked-scaffold7968-abinit-gene-0.23, snap_masked-scaffold8012-abinit-gene-1.17, snap_masked-scaffold8018-abinit-gene-1.16, snap_masked-scaffold8133-abinit-gene-0.13, snap_masked-scaffold82-abinit-gene-1.11, snap_masked-scaffold826-abinit-gene-1.14, snap_masked-scaffold83-abinit-gene-0.23, snap_masked-scaffold8824-abinit-gene-0.8, snap_masked-scaffold8825-abinit-gene-0.26, snap_masked-scaffold8837-abinit-gene-0.31, snap_masked-scaffold900-abinit-gene-0.19, snap_masked-scaffold9110-abinit-gene-0.10, snap_masked-scaffold9119-abinit-gene-0.19, snap_masked-scaffold9197-abinit-gene-0.25, snap_masked-scaffold925-abinit-gene-1.26, snap_masked-scaffold925-abinit-gene-1.32,
snap_masked-scaffold9343-abinit-gene-0.6, snap_masked-scaffold9522-abinit-gene-0.3, snap_masked-scaffold9716-abinit-gene-0.8
